Pathway: Protein export - Pantoea stewartii subsp. stewartii
KEGG pathway pstw03060
Organism: Pantoea stewartii subsp. stewartii (Prokaryotes > Bacteria > Enterobacteria > Pantoea)
Genes are placed on KEGG's reference pathway by orthology. The organism may not use every step.
Class: Genetic Information Processing > Folding, sorting and degradation

## Genes
* DSJ_00415: preprotein translocase subunit SecY [K03076]
* DSJ_01970: preprotein translocase subunit SecE [K03073]
* DSJ_04045: preprotein translocase subunit SecG [K03075]
* DSJ_19325: protein-export membrane protein SecD [K03072]
* DSJ_19320: protein-export membrane protein SecF [K03074]
* DSJ_19330: preprotein translocase subunit YajC [K03210]
* DSJ_22485: membrane protein insertase YidC [K03217]
* DSJ_06285: preprotein translocase subunit SecA [K03070; EC 7.4.2.8]
* DSJ_02580: protein-export chaperone SecB [K03071]
* DSJ_06280: SecA regulator SecM [K13301]
* DSJ_05420: signal recognition particle protein [K03106; EC 3.6.5.4]
* ffs (DSJ_19080): signal recognition particle sRNA small type [K01983]
* DSJ_01245: signal recognition particle-docking protein FtsY [K03110]
* DSJ_21910: Sec-independent protein translocase TatA [K03116]
* DSJ_21905: twin arginine-targeting protein translocase TatB [K03117]
* DSJ_21900: twin arginine-targeting protein translocase TatC [K03118]
* tatE (DSJ_07980): Sec-independent protein translocase TatE [K03425]
* DSJ_07120: S26 family signal peptidase [K03100; EC 3.4.21.89]
* DSJ_06025: signal peptidase II [K03101; EC 3.4.23.36]
